Target: Atf4
Organism: Mus musculus (translated from human by orthology)
Identifier: Q06507
Protein name: Cyclic AMP-dependent transcription factor ATF-4

Regulation collected from pathway and interaction resources:
- Trib3 (Tribbles homolog 3) acts on Atf4 [HINT, HPRD, HuRI, InnateDB, IntAct, Lit-BM-17, PhosphoPoint, SPIKE; PMID 12743605, 18276110, 18408768, 25910212, 25416956, 20211142, 32296183, 17145710]
- Rps6ka3 (Ribosomal protein S6 kinase alpha-3) activates Atf4 [PhosphoPoint, PhosphoSite, REACH, RLIMS-P, SIGNOR, Sparser, Wang, iPTMnet, phosphoELM; PMID 15109498, 22052162, 23975372, 27321283]
- Crebzf (CREB/ATF bZIP transcription factor) activates Atf4 [DOMINO, HINT, IntAct, Lit-BM-17, SPIKE, Wang; PMID 16343488, 20102225, 23661758]
- Ep300 (Histone acetyltransferase p300) acts on Atf4 [HINT, iPTMnet; PMID 10350644, 14630807, 16219772]
- Eif2ak3 activates Atf4 [SPIKE; PMID 15550948, 19029953]
- Csnk2a1 (Casein kinase II subunit alpha) inhibits Atf4 [PhosphoSite, SIGNOR; PMID 23123191]
- Csnk2b (Casein kinase II subunit beta) inhibits Atf4 [PhosphoSite, SIGNOR; PMID 23123191]
- Dapk3 (Death-associated protein kinase 3) acts on Atf4 [HPRD, PhosphoPoint; PMID 9488481]
- Eif2a (Eukaryotic translation initiation factor 2A) activates Atf4 [KEGG, SPIKE; PMID 18471544]
- Ncoa3 activates Atf4 [SIGNOR; PMID 31066068]
- Ret (Proto-oncogene tyrosine-protein kinase receptor Ret) inhibits Atf4 [PhosphoSite, SIGNOR, iPTMnet; PMID 25795775]
- Rps6ka2 (Ribosomal protein S6 kinase alpha-2) activates Atf4 [Wang, phosphoELM; PMID 15109498]
- Signalling regulators without a cited paper, each activates Atf4: Camk1, Camk1d, Camk1g, Camk2a, Camk2b, Camk2g, Camk4, Mapk1, Mapk11, Mapk12, Mapk13, Mapk3 [KEGG-MEDICUS]; Eif2s1, Mapk14 [KEGG, KEGG-MEDICUS]; Fgf13, Prkacb, Prkx, Rps6ka1 [Wang]; Mapkapk2, Mapkapk3, Mknk2, Prkaca, Rps6ka6 [KEGG, Wang]; Rps6ka4, Rps6ka5 [KEGG, KEGG-MEDICUS, Wang]
- Signalling regulators without a cited paper, each inhibits Atf4: Gsk3b [Wang]
- Ddit3 (DDIT3 upstream open reading frame protein) induces transcription of Atf4 [ExTRI, KEGG; PMID 15775988, 18396163, 18940792, 24308964]
- Ddit3 (DNA damage-inducible transcript 3 protein) induces transcription of Atf4 [ExTRI, KEGG; PMID 15775988, 18396163, 18940792, 24308964]
- Nfe2l2 (Nuclear factor erythroid 2-related factor 2) induces transcription of Atf4 [ExTRI, Pavlidis2021; PMID 20185790, 21087962, 23618921]
- Myc (Myc proto-oncogene protein) induces transcription of Atf4 [DoRothEA-A, ENCODE-proximal, ExTRI, HTRI, HTRIdb, NTNU.Curated, RegNetwork, TRED, DoRothEA confidence A; PMID 12695333, 23612979]
- Trib3 (Tribbles homolog 3) represses transcription of Atf4 [TRRUST; PMID 15781252, 17707795]
- Ar (Androgen receptor) regulates transcription of Atf4 [HTRIdb; PMID 20610535]
- Clock (Circadian locomoter output cycles protein kaput) induces transcription of Atf4 [Pavlidis2021; PMID 17297441]
- Creb1 (Cyclic AMP-responsive element-binding protein 1) induces transcription of Atf4 [ExTRI, NTNU.Curated; PMID 15888447]
- Eif2s1 (Eukaryotic translation initiation factor 2 subunit 1) represses transcription of Atf4 [SIGNOR; PMID 27629041]
- Hdac4 (Histone deacetylase 4) induces transcription of Atf4 [TRRUST; PMID 24308964]
- Irf7 (Interferon regulatory factor 7) induces transcription of Atf4 [TRRUST, DoRothEA confidence D; PMID 21148039]
- Nupr1 (Nuclear protein 1) induces transcription of Atf4 [SIGNOR; PMID 19946894]
- Phosphorylation at Thr114 by Ret [PhosphoSite, SIGNOR; PMID 25795775]
- Phosphorylation at Ser218 by Prkaca [PhosphoSite]
- Phosphorylation at Ser247 by Rps6ka3 [KEA, PhosphoSite, REACH, RLIMS-P, SIGNOR, Sparser, phosphoELM; PMID 15109498, 27321283]; Rps6ka2 [phosphoELM; PMID 15109498]
- Phosphorylation at Ser251 by Rps6ka3 [PhosphoSite]
- Binding partners, no direction known: Atf3 [BioGRID, DIP, HINT, IntAct, Lit-BM-17, SPIKE; PMID 19164757, 20102225, 23661758, 16189514]; Atf4 [IntAct, Lit-BM-17; PMID 16343488, 23661758]; Batf [IntAct, SPIKE; PMID 20102225, 23661758, 16189514]; Bcl2 [KEGG]; Bfsp2 [HINT, HuRI, InnateDB, IntAct; PMID 25910212, 25416956, 29892012, 31515488, 32296183]; Btrc [BioGRID, HINT, HuRI, InnateDB, IntAct, LMPID, Lit-BM-17; PMID 18052253, 11238952, 19053519, 26871637, 25416956, 21988832, 29892012, 31515488, 32296183, 16219772, 26091241]; Ccdc106 [HPRD, HuRI, InnateDB, IntAct; PMID 16169070, 25416956, 29892012, 31515488, 32296183]; Cebpg [HINT, HPRD, HuRI, InnateDB, IntAct, SPIKE; PMID 1371974, 20102225, 25416956, 20211142, 23661758, 32296183, 16189514]; Cebpz [KEGG]; Disc1 [HINT, HPRD, SPIKE; PMID 12812986, 14623284, 17145710]; Egln3 [HINT, Lit-BM-17; PMID 17684156, 21951999]; Fos [DIP, HINT, IntAct, Lit-BM-17, SPIKE; PMID 1827203, 20102225, 23661758, 25241761, 16189514]; Fosl1 [DIP, Lit-BM-17, SPIKE; PMID 1827203, 23661758]; Gabbr2 [HPRD, SPIKE; PMID 11087824, 16189514]; Gcc1 [HuRI, InnateDB, IntAct; PMID 25416956, 32296183]; Golga1 [HuRI, InnateDB, IntAct; PMID 25416956, 32296183]; Gps2 [HPRD, HuRI, InnateDB, IntAct, SPIKE; PMID 16189514, 25416956, 29892012, 32296183]; Gtf2f2 [HPRD, SPIKE; PMID 9295363, 16189514]; Jun [DIP, HINT, HPRD, IntAct, Lit-BM-17, SPIKE; PMID 1827203, 20936779, 23661758, 25241761]; Ldoc1 [HPRD, InnateDB, IntAct, SPIKE; PMID 16189514, 25416956, 29892012, 31515488]; Ndc80 [HuRI, InnateDB, IntAct; PMID 25416956, 29892012, 31515488, 32296183]; Nfe2l1 [HPRD, SPIKE; PMID 11025215, 16189514]; Nfe2l2 [HPRD, IntAct, SPIKE; PMID 11274184, 23661758, 26700459, 32911434, 16189514]; Polr2c [HPRD, IntAct, Lit-BM-17, SPIKE; PMID 12860379, 16189514]; Ppargc1b [KEGG]; Ptcd3 [HPRD, SPIKE; PMID 16189514, 17145710]; Snap29 [HINT, Lit-BM-17; PMID 26359495, 21988832]; Trex2 [HPRD, SPIKE; PMID 16189514]; Ttr [HPRD, IntAct, SPIKE; PMID 16189514, 29892012, 31515488]; Ucp1 [KEGG]
- Binding partners, no direction known: Znf516 [KEGG]